Organism: Pontibacter qinzhouensis. Proteins placed by automatic annotation (unreviewed entries).

Sub-pathway: (S)-dihydroorotate from bicarbonate
Step 1 of 3: carbamoyl-phosphate synthase (glutamine-hydrolyzing) (EC 6.3.5.5); glutaminase (EC 3.5.1.2). Genes: carA (FVR03_04180, A0A5C8KB38)
  hydrogencarbonate + L-glutamine + 2 ATP + H2O = carbamoyl phosphate + L-glutamate + 2 ADP + phosphate + 2 H(+) [RHEA:18633]
  L-glutamine + H2O = L-glutamate + NH4(+) [RHEA:15889]
Step 2 of 3: aspartate carbamoyltransferase (EC 2.1.3.2). Genes: pyrB (FVR03_15445, A0A5C8JIW2)
  carbamoyl phosphate + L-aspartate = N-carbamoyl-L-aspartate + phosphate + H(+) [RHEA:20013]

Sub-pathway: orotate from (S)-dihydroorotate (quinone route)
Step 1 of 1: dihydroorotate dehydrogenase (quinone) (EC 1.3.5.2). Genes: pyrD (FVR03_11540, A0A5C8KAN7)
  (S)-dihydroorotate + a quinone = orotate + a quinol [RHEA:30187]

Sub-pathway: UMP from orotate
Step 1 of 2: orotate phosphoribosyltransferase (EC 2.4.2.10). Genes: pyrE (FVR03_08780, A0A5C8K6Y1)
  orotidine 5'-phosphate + diphosphate = orotate + 5-phospho-alpha-D-ribose 1-diphosphate [RHEA:10380]
Step 2 of 2: orotidine-5'-phosphate decarboxylase (EC 4.1.1.23). Genes: pyrF (FVR03_11560, A0A5C8K6N1)
  orotidine 5'-phosphate + H(+) = UMP + CO2 [RHEA:11596]

Pathway: UMP biosynthesis via de novo pathway (pyrimidine metabolism) in Pontibacter qinzhouensis.
